RNA biosynthesis > RNA polymerase I-dependent transcription > TFIf basal transcription factor heterodimer > small subunit
Lupinus albus, MapMan bin assignment (PLAZA 5.0)

Identifier: 15.2.5.1
Parent bin: RNA biosynthesis > RNA polymerase I-dependent transcription > TFIf basal transcription factor heterodimer

Genes assigned to this bin (1):
- Lalb_Chr15g0079851
